Aminosugar metabolism in Lachnospiraceae nov ERR1203950
Subsystem of AGORA2 Lachnospiraceae nov ERR1203950, a genome-scale metabolic model of Lachnospiraceae nov ERR1203950, version 2.01. It holds 12 reactions and 13 genes.
Reactions are grouped by the subsystem they have in other AGORA2 strains.

1. N-acetylmannosamine 6-phosphate epimerase, EC 5.1.3.9
   N-acetyl-D-mannosamine 6-phosphate(2-) <-> N-acetyl-D-glucosamine 6-phosphate(2-)  (cytoplasm)
   Genes: ERR1203950.contigs.RAST.CDS.261

2. N-Acetylglucosamine-6-Phosphate Deacetylase, EC 3.5.1.25
   N-acetyl-D-glucosamine 6-phosphate(2-) + Water -> Acetate + D-Glucosamine 6-phosphate  (cytoplasm)
   Genes: ERR1203950.contigs.RAST.CDS.1526

3. Glucosamine-6-Phosphate Deaminase, EC 3.5.99.6
   D-Glucosamine 6-phosphate + Water -> D-Fructose 6-phosphate + Ammonium  (cytoplasm)
   Genes: ERR1203950.contigs.RAST.CDS.677

4. Glutamine-Fructose-6-Phosphate Transaminase, EC 2.6.1.16
   D-Fructose 6-phosphate + L-glutamine -> D-Glucosamine 6-phosphate + L-glutamate  (cytoplasm)
   Genes: ERR1203950.contigs.RAST.CDS.2604

5. CDPglucose 4,6-hydro-lyase, EC 4.2.1.45
   CDPglucose -> CDP-4-dehydro-6-deoxy-D-glucose + Water  (cytoplasm)
   Genes: ERR1203950.contigs.RAST.CDS.1111

6. UDP-N-Acetylglucosamine Diphosphorylase, EC 2.7.7.23
   N-Acetyl-D-glucosamine 1-phosphate + proton + UTP -> Diphosphate + UDP-N-acetyl-alpha-D-glucosamine(2-)  (cytoplasm)
   Genes: unknown gene and ERR1203950.contigs.RAST.CDS.2269

7. UDP-N-acetylglucosamine 2-epimerase, EC 5.1.3.14
   UDP-N-acetyl-alpha-D-glucosamine(2-) <-> UDP-N-acetyl-D-mannosamine  (cytoplasm)
   Genes: ERR1203950.contigs.RAST.CDS.507

8. beta-1,4-N-acetylmannosaminyltransferase, EC 2.4.1.187
   UDP-N-acetyl-D-mannosamine + Undecaprenyl diphospho N-acetyl-glucosamine <-> N-Acetyl-beta-D-mannosaminyl-1,4-N-acetyl-D- glucosaminyldiphosphoundecaprenol + proton + UDP  (cytoplasm)
   Genes: ERR1203950.contigs.RAST.CDS.506

9. UDP-N-acetyl-D-glucosamine 2-epimerase (Hydrolysis), EC 3.2.1.183, 5.1.3.14, 5.1.3.7
   Water + UDP-N-acetyl-alpha-D-glucosamine(2-) <-> N-acetyl-D-mannosamine + proton + UDP  (cytoplasm)
   Genes: ERR1203950.contigs.RAST.CDS.507

10. UDP-N-Acetylglucosamine 4-Epimerase, EC 5.1.3.7
   UDP-N-acetyl-alpha-D-glucosamine(2-) <-> UDP-N-acetyl-D-galactosamine(2-)  (cytoplasm)
   Genes: ERR1203950.contigs.RAST.CDS.1104 or ERR1203950.contigs.RAST.CDS.1945

11. UDP-N-acetylglucosamine 1-carboxyvinyltransferase (EC 2.5.1.7)
   Phosphoenolpyruvate + UDP-N-acetyl-alpha-D-glucosamine(2-) <-> hydrogenphosphate + UDP-N-acetyl-3-O-(1-carboxyvinyl)-D-glucosamine  (cytoplasm)
   Genes: ERR1203950.contigs.RAST.CDS.1639 or ERR1203950.contigs.RAST.CDS.1075

12. UDPgalactopyranose mutase, EC 5.4.99.9
   UDP-D-galactose(2-) -> UDP-D-galacto-1,4-furanose  (cytoplasm)
   Genes: ERR1203950.contigs.RAST.CDS.2339